Organism: Ananas comosus
Source: PineappleCyc enzyme list, placed on PMN pathways by enzyme name (computationally predicted pathway/genome database)

Reaction steps:
1. α-linolenate + NADPH + dioxygen + H+ => (9Z,12Z)-15,16-epoxyoctadeca-9,12-dienoate + NADP+ + H2O (EC 1.14.13)
   enzyme: linolenate epoxidase, encoded by Aco027333, Aco007568, Aco014865, Aco031448, Aco022262, Aco013290, Aco007776, Aco028513, Aco013286, Aco013288
2. (9Z,12Z)-15,16-epoxyoctadeca-9,12-dienoate + H2O => (9Z,12Z)-15,16-dihydroxyoctadeca-9,12-dienoate (EC 3.3.2.10)
   no enzyme is linked to this step in the database
3. α-linolenate + dioxygen + NADPH + H+ => (12Z,15Z)-9,10-epoxyoctadeca-12,15-dienoate + NADP+ + H2O (EC 1.14.13)
   enzyme: linolenate epoxidase, encoded by Aco027333, Aco007568, Aco014865, Aco031448, Aco022262, Aco013290, Aco007776, Aco028513, Aco013286, Aco013288
4. (12Z,15Z)-9,10-epoxyoctadeca-12,15-dienoate + H2O => (12Z,15Z)-9,10-dihydroxyoctadeca-12,15-dienoate (EC 3.3.2.10)
   no enzyme is linked to this step in the database
5. α-linolenate + dioxygen + NADPH + H+ => (9Z,15Z)-12,13-epoxy-octadeca-9,15-dienoate + NADP+ + H2O (EC 1.14.13)
   enzyme: linolenate epoxidase, encoded by Aco027333, Aco007568, Aco014865, Aco031448, Aco022262, Aco013290, Aco007776, Aco028513, Aco013286, Aco013288
6. (9Z,15Z)-12,13-epoxy-octadeca-9,15-dienoate + H2O => (9Z,15Z)-12,13-dihydroxyoctadeca-9,15-dienoate (EC 3.3.2.10)
   no enzyme is linked to this step in the database
7. a [glycerolipid]-linoleate + 2 ferrocytochrome b5 + dioxygen + 2 H+ => a [glycerolipid]-vernolate + 2 ferricytochrome b5 + H2O (EC 1.14.18)
   enzyme: linoleate 12-epoxygenase, encoded by Aco027333, Aco007568, Aco014865, Aco031448, Aco022262, Aco013290, Aco007776, Aco028513, Aco013286, Aco013288
8. vernolate + NADPH + dioxygen + H+ => 9,10-12,13-diepoxyoctadecanoate + NADP+ + H2O (EC 1.14.13)
   enzyme: vernolate expoxidase, encoded by Aco027333, Aco007568, Aco014865, Aco031448, Aco022262, Aco013290, Aco007776, Aco028513, Aco013286, Aco013288
9. vernolate + H2O => (9Z)-12,13-dihydroxyoctadeca-9-enoate (EC 3.3.2.10)
   no enzyme is linked to this step in the database
10. (9Z)-12,13-dihydroxyoctadeca-9-enoate + dioxygen + NADPH + H+ => (9Z)-12,13,17-trihydroxyoctadeca-9-enoate + NADP+ + H2O (EC 1.14.13)
   no enzyme is linked to this step in the database
11. oleate + NADPH + dioxygen + H+ => 9,10-epoxystearate + NADP+ + H2O (EC 1.14.13)
   enzyme: oleate epoxidase, encoded by Aco027333, Aco007568, Aco014865, Aco031448, Aco022262, Aco013290, Aco007776, Aco028513, Aco013286, Aco013288

Genes (10): Aco027333, Aco007568, Aco014865, Aco031448, Aco022262, Aco013290, Aco007776, Aco028513, Aco013286, Aco013288

Pathway name: poly-hydroxy fatty acids biosynthesis

Identifier: PWY-6710
Synonyms: free fatty acid epoxidation via a P450
Pathway class: Hydroxylated Fatty Acid Biosynthesis
Linked pathways: 9,10-epoxystearate -> cutin biosynthesis
Evidence in the reference record: experimental
References: PMID 19120447

Summary (from the reference record of this pathway):
An Arabidopsis cytochrome P450, CYP77A4, was shown to catalyze expoxidation of free fatty acids, the first one of its kind characterized in plants [PMID 19120447]. The epoxides can be further metabolized by epoxide hydrolases and fatty acid hydroxylases to diols and poly-hydroxy fatty acids. Some of the derived metabolites are cutin monomers, i.e. 18-hydroxy-9,10-epoxystearate (see cutin biosynthesis), some others have antifungal properties possibly involved in plant defense, i.e. 12,13,17-trihydroxyoctadeca-9-enoate.
